Pathway: Naphthalene degradation - Klebsiella grimontii
KEGG pathway kgr00626
Organism: Klebsiella grimontii (Prokaryotes > Bacteria > Enterobacteria > Klebsiella)
The steps and any description are KEGG's general ones. This genome's genes are matched to them by orthology.
Class: Metabolism > Xenobiotics biodegradation and metabolism

[Reactions]
* 1-Hydroxymethylnaphthalene => 1-Naphthaldehyde. 1-Hydroxymethylnaphthalene + NAD+ <=> 1-Naphthaldehyde + NADH + H+ (R06917, EC 1.1.1.1). Catalysed by alcohol dehydrogenase: fucO (JJJ10_27200); S-(hydroxymethyl)glutathione dehydrogenase / alcohol dehydrogenase: JJJ10_15090; acetaldehyde dehydrogenase / alcohol dehydrogenase: adhE (JJJ10_11740); alcohol dehydrogenase, propanol-preferring: adhP (JJJ10_14565).
* (2-Naphthyl)methanol => 2-Naphthaldehyde. (2-Naphthyl)methanol + NAD+ <=> 2-Naphthaldehyde + NADH + H+ (R06927, EC 1.1.1.1). Catalysed by alcohol dehydrogenase: fucO; S-(hydroxymethyl)glutathione dehydrogenase / alcohol dehydrogenase: JJJ10_15090; acetaldehyde dehydrogenase / alcohol dehydrogenase: adhE; alcohol dehydrogenase, propanol-preferring: adhP.
